Lyases: carbon-sulfur lyases (EC 4.4) in the metabolic network rhea_NEIG1 of Neisseria gonorrhoeae (strain ATCC 700825 / FA 1090)

- S-ribosylhomocysteine lyase: (S)-4,5-dihydroxypentane-2,3-dione + L-homocysteine <=> S-(5-deoxy-D-ribos-5-yl)-L-homocysteine [generic compartment 1]. Genes: NGO2102. EC 4.4.1.21
